Pathway: beta-Alanine metabolism - Blastococcus sp. PRF04-17
KEGG pathway blap00410
Organism: Blastococcus sp. PRF04-17 (Prokaryotes > Bacteria > Actinomycetota > Blastococcus)
Genes are placed on KEGG's reference pathway by orthology. The organism may not use every step.
Class: Metabolism > Metabolism of other amino acids

[Reactions]
- Propanoyl-CoA <=> Propenoyl-CoA. Propanoyl-CoA + Oxygen <=> Propenoyl-CoA + Hydrogen peroxide (R12356, EC 1.3.3.6). Catalysed by acyl-CoA oxidase: MVA48_14995.
- Propenoyl-CoA <=> 3-Hydroxypropionyl-CoA. 3-Hydroxypropionyl-CoA <=> Propenoyl-CoA + H2O (R03045, EC 4.2.1.17). Catalysed by enoyl-CoA hydratase: MVA48_00310; 3-hydroxyacyl-CoA dehydrogenase / enoyl-CoA hydratase / 3-hydroxybutyryl-CoA epimerase: MVA48_09155.
- beta-Alanine => Pantothenate. ATP + (R)-Pantoate + beta-Alanine <=> AMP + Diphosphate + Pantothenate (R02473, EC 6.3.2.1). Catalysed by pantoate--beta-alanine ligase: panC (MVA48_12800).
- L-Aspartate => beta-Alanine. L-Aspartate <=> beta-Alanine + CO2 (R00489, EC 4.1.1.11). Catalysed by aspartate 1-decarboxylase: MVA48_12795.
- 3-Aminopropanal => beta-Alanine. 3-Aminopropanal + NAD+ + H2O <=> beta-Alanine + NADH + H+ (R00904, EC 1.2.1.3). Catalysed by aldehyde dehydrogenase (NAD+): MVA48_02435, MVA48_07670, MVA48_19720, MVA48_23065.
- 4-Aminobutyraldehyde => 4-Aminobutanoate. 4-Aminobutyraldehyde + NAD+ + H2O <=> 4-Aminobutanoate + NADH + H+ (R02549, EC 1.2.1.3). Catalysed by aldehyde dehydrogenase (NAD+): MVA48_02435, MVA48_07670, MVA48_19720, MVA48_23065.
